AGORA2 Roseburia hominis ERR1022292: Glycine, serine, alanine, and threonine metabolism
Organism: Roseburia hominis ERR1022292
13 reactions and 23 genes.

1. aspartate kinase, irreversible
   L-aspartate + ATP → 4-Phospho-L-aspartate + ADP  (cytosol)
   Genes: ERR1022292.contigs.RAST.CDS.3387 or ERR1022292.contigs.RAST.CDS.3451

2. aspartate-semialdehyde dehydrogenase, EC 1.2.1.11
   L-Aspartate 4-semialdehyde + NADP+ + phosphate ⇌ 4-Phospho-L-aspartate + H+ + NADPH  (cytosol)
   Genes: ERR1022292.contigs.RAST.CDS.5040 or ERR1022292.contigs.RAST.CDS.1906

3. homoserine dehydrogenase (NADH), EC 1.1.1.3
   L-homoserine + NAD+ ⇌ L-Aspartate 4-semialdehyde + H+ + NADH  (cytosol)
   Genes: ERR1022292.contigs.RAST.CDS.4834 or ERR1022292.contigs.RAST.CDS.1512

4. homoserine dehydrogenase (NADPH), EC 1.1.1.3
   L-homoserine + NADP+ ⇌ L-Aspartate 4-semialdehyde + H+ + NADPH  (cytosol)
   Genes: ERR1022292.contigs.RAST.CDS.1512 or ERR1022292.contigs.RAST.CDS.4834

5. homoserine kinase, EC 2.7.1.39
   ATP + L-homoserine → ADP + H+ + O-phosphonato-L-homoserine(2-)  (cytosol)
   Genes: ERR1022292.contigs.RAST.CDS.656

6. Threonine Synthase, EC 4.2.3.1
   H2O + O-phosphonato-L-homoserine(2-) → phosphate + L-threonine  (cytosol)
   Genes: ERR1022292.contigs.RAST.CDS.657 or ERR1022292.contigs.RAST.CDS.5158

7. Threonine aldolase
   L-threonine → Acetaldehyde + Glycine  (cytosol)
   Genes: ERR1022292.contigs.RAST.CDS.3464 or ERR1022292.contigs.RAST.CDS.3592

8. L-Threonine Deaminase, EC 4.3.1.19
   L-threonine → 2-Oxobutanoate + Ammonium  (cytosol)
   Genes: ERR1022292.contigs.RAST.CDS.5943 or ERR1022292.contigs.RAST.CDS.536

9. 3-Phospho-D-glycerateNAD+ 2-oxidoreductase, EC 1.1.1.95
   3-Phospho-D-glycerate + NAD+ ⇌ 3-phosphonatooxypyruvate(3-) + H+ + NADH  (cytosol)
   Genes: ERR1022292.contigs.RAST.CDS.2766 or ERR1022292.contigs.RAST.CDS.2473 or ERR1022292.contigs.RAST.CDS.4720 or ERR1022292.contigs.RAST.CDS.3867

10. Phosphoserine Transaminase, EC 2.6.1.52
   3-phosphonatooxypyruvate(3-) + L-glutamate → 2-Oxoglutarate + O-Phospho-L-serine  (cytosol)
   Genes: ERR1022292.contigs.RAST.CDS.2765 or ERR1022292.contigs.RAST.CDS.5531

11. Phosphoserine Phosphatase (L-Serine), EC 3.1.3.3
   H2O + O-Phospho-L-serine → phosphate + L-serine  (cytosol)
   Genes: ERR1022292.contigs.RAST.CDS.1049

12. glycine hydroxymethyltransferase
   L-serine + 5,6,7,8-Tetrahydrofolate → Glycine + H2O + 5,10-Methylenetetrahydrofolate  (cytosol)
   Genes: ERR1022292.contigs.RAST.CDS.334 or ERR1022292.contigs.RAST.CDS.4192

13. serine-pyruvate aminotransferase, EC 2.6.1.51
   Pyruvate + L-serine ⇌ L-alanine + 3-hydroxypyruvate  (cytosol)
   Genes: unknown gene and ERR1022292.contigs.RAST.CDS.5260